alpha-Linolenic acid metabolism - Novilysobacter luteus
KEGG pathway llz00592
Organism: Novilysobacter luteus (Prokaryotes > Bacteria > other Gammaproteobacteria > Novilysobacter)
Derived from the reference map by orthology, which does not show that the pathway is active here.
Class: Metabolism > Lipid metabolism

Reactions:
3-Oxo-OPC8-CoA => OPC6-CoA. OPC6-CoA + Acetyl-CoA <=> CoA + 3-Oxo-OPC8-CoA (R07891, EC 2.3.1.16). Catalysed by acetyl-CoA acyltransferase: fadA (LYB30171_01331).
3-Oxo-OPC6-CoA => OPC4-CoA. OPC4-CoA + Acetyl-CoA <=> CoA + 3-Oxo-OPC6-CoA (R07895, EC 2.3.1.16). Catalysed by acetyl-CoA acyltransferase: fadA.
3-Oxo-OPC4-CoA => (+)-7-Isojasmonic acid CoA. (+)-7-Isojasmonic acid CoA + Acetyl-CoA <=> CoA + 3-Oxo-OPC4-CoA (R07899, EC 2.3.1.16). Catalysed by acetyl-CoA acyltransferase: fadA.
Phosphatidylcholine => (9Z,12Z,15Z)-Octadecatrienoic acid. Phosphatidylcholine + H2O <=> 1-Acyl-sn-glycero-3-phosphocholine + (9Z,12Z,15Z)-Octadecatrienoic acid (R07859, EC 3.1.1.4). Catalysed by phospholipase A1/A2: LYB30171_01250.
Phosphatidylcholine => (9Z,12Z,15Z)-Octadecatrienoic acid. Phosphatidylcholine + H2O <=> 2-Acyl-sn-glycero-3-phosphocholine + (9Z,12Z,15Z)-Octadecatrienoic acid (R07860, EC 3.1.1.32). Catalysed by phospholipase A1/A2: LYB30171_01250.
